Organism: Gordonia iterans. Proteins placed by automatic annotation (unreviewed entries).

Member: glucosamine-1-phosphate N-acetyltransferase (EC 2.3.1.157); UDP-N-acetylglucosamine diphosphorylase (EC 2.7.7.23). Genes: glmU (C6V83_05595, A0A2S0KDS6)
  alpha-D-glucosamine 1-phosphate + acetyl-CoA = N-acetyl-alpha-D-glucosamine 1-phosphate + CoA + H(+) [RHEA:13725]
  N-acetyl-alpha-D-glucosamine 1-phosphate + UTP + H(+) = UDP-N-acetyl-alpha-D-glucosamine + diphosphate [RHEA:13509]

Pathway: LPS lipid A biosynthesis (bacterial outer membrane biogenesis) in Gordonia iterans.
